IgSF CAM signaling - Ictalurus furcatus (blue catfish) (part 2 of 2)
KEGG pathway ifu04517
Organism: Ictalurus furcatus (blue catfish) (Eukaryotes > Animals > Fishes > Siluriformes)
The steps and any description are KEGG's general ones. This genome's genes are matched to them by orthology.

Genes
- 128618003: tyrosine-protein kinase Fyn-like isoform X1 [K05703; EC 2.7.10.2]
- src (128619070): proto-oncogene tyrosine-protein kinase Src [K05704; EC 2.7.10.2]
- 128625020: proto-oncogene tyrosine-protein kinase Src [K05704; EC 2.7.10.2]
- 128601868: integrin alpha-M-like [K05718]
- 128601957: integrin alpha-M [K05718]
- itgb1a (128614535): integrin beta-1a [K05719]
- 128623996: integrin beta-1 isoform X1 [K05719]
- ptk2aa (128600648): protein tyrosine kinase 2aa isoform X1 [K05725; EC 2.7.10.2]
- ptk2ab (128610049): focal adhesion kinase 1 isoform X1 [K05725; EC 2.7.10.2]
- bcar1 (128606779): breast cancer anti-estrogen resistance protein 1 isoform X1 [K05726]
- 128607015: tyrosine-protein kinase CSK [K05728; EC 2.7.10.4]
- csk (128611566): tyrosine-protein kinase CSK [K05728; EC 2.7.10.4]
- 128602464: proto-oncogene vav [K05730]
- vav3a (128605444): guanine nucleotide exchange factor VAV3 isoform X1 [K05730]
- vav2 (128622303): guanine nucleotide exchange factor VAV2 isoform X1 [K05730]
- pak4 (128620961): serine/threonine-protein kinase PAK 4 [K05734; EC 2.7.11.1]
- pak6b (128600891): serine/threonine-protein kinase PAK 6b [K05735; EC 2.7.11.1]
- 128612845: serine/threonine-protein kinase PAK 6 [K05735; EC 2.7.11.1]
- pak5 (128601577): serine/threonine-protein kinase PAK 5 isoform X1 [K05736; EC 2.7.11.1]
- git1 (128621138): ARF GTPase-activating protein GIT1 isoform X1 [K05737]
- arpc5la (128607342): actin related protein 2/3 complex, subunit 5-like, a [K05754]
- arpc5b (128620219): actin-related protein 2/3 complex subunit 5b [K05754]
- arpc5a (128620945): actin-related protein 2/3 complex subunit 5a [K05754]
- arpc4 (128614751): actin-related protein 2/3 complex subunit 4 [K05755]
- arpc4l (128624677): actin related protein 2/3 complex, subunit 4, like [K05755]
- arpc3 (128622235): actin-related protein 2/3 complex subunit 3 [K05756]
- arpc1a (128600274): actin-related protein 2/3 complex subunit 1A [K05757]
- arpc1b (128600275): actin-related protein 2/3 complex subunit 1B [K05757]
- zgc:86896 (128602692): actin-related protein 2/3 complex subunit 1A-A [K05757]
- arpc2 (128609162): actin-related protein 2/3 complex subunit 2 [K05758]
- pxnb (128607729): paxillin isoform X1 [K05760]
- 128602525: radixin [K05762]
- 128609883: tyrosine-protein kinase Lyn-like [K05854; EC 2.7.10.2]
- lyn (128623945): tyrosine-protein kinase Lyn isoform X1 [K05854; EC 2.7.10.2]
- lck (128612541): tyrosine-protein kinase Lck isoform X1 [K05856; EC 2.7.10.2]
- plcg2 (128606925): 1-phosphatidylinositol 4,5-bisphosphate phosphodiesterase gamma-2 [K05859; EC 3.1.4.11]
- prkci (128609833): protein kinase C iota type [K06069; EC 2.7.11.13]
- nectin1b (128606846): nectin cell adhesion molecule 1b isoform X1 [K06081]
- nectin1a (128622436): nectin cell adhesion molecule 1a isoform X1 [K06081]
- lmo7a (128608836): LIM domain only protein 7 isoform X1 [K06084]
- si:ch211-286b5.4 (128601831): afadin- and alpha-actinin-binding protein B [K06085]
- ssx2ipa (128610621): synovial sarcoma, X breakpoint 2 interacting protein a isoform X1 [K06085]
- 128613909: afadin- and alpha-actinin-binding protein-like [K06085]
- 128605934: sorbin and SH3 domain-containing protein 1 isoform X1 [K06086]
- f11r.1 (128603695): F11 receptor, tandem duplicate 1 [K06089]
- pard6ga (128606017): par-6 family cell polarity regulator gamma a [K06093]
- pard6a (128606773): partitioning defective 6 homolog alpha [K06093]
- pard6gb (128615299): par-6 family cell polarity regulator gamma b [K06093]
- pard6b (128619428): partitioning defective 6 homolog beta [K06093]
- 128604204: multiple PDZ domain protein [K06095]
- 128608109: tight junction protein 2 [K06098]
- tjp2a (128620827): tight junction protein 2 [K06098]
- caska (128608772): peripheral plasma membrane protein CASK isoform X1 [K06103; EC 2.7.11.1]
- caskb (128615427): calcium/calmodulin-dependent serine protein kinase b isoform X1 [K06103; EC 2.7.11.1]
- sptan1 (128622019): spectrin alpha chain, non-erythrocytic 1 isoform X1 [K06114]
- sptbn4a (128603271): spectrin beta chain, non-erythrocytic 4 [K06115]
- 128604062: spectrin beta chain, non-erythrocytic 1-like isoform X1 [K06115]
- 128606875: spectrin beta chain, non-erythrocytic 4-like [K06115]
- sptbn5 (128612896): spectrin beta chain, non-erythrocytic 5 isoform X1 [K06115]
- sptbn1 (128614285): spectrin beta chain, non-erythrocytic 1 isoform X1 [K06115]
- pdpk1a (128600260): 3-phosphoinositide-dependent protein kinase 1a [K06276; EC 2.7.11.1]
- pdpk1b (128604408): 3-phosphoinositide dependent protein kinase 1b isoform X1 [K06276; EC 2.7.11.1]
- 128616909: T-cell surface antigen CD2-like [K06449]
- 128616910: T-cell surface antigen CD2-like [K06449]
- 128616911: T-cell surface antigen CD2-like [K06449]
- 128616912: SLAM family member 5-like isoform X1 [K06449]
- 128616914: T-cell surface antigen CD2-like isoform X1 [K06449]
- 128616624: integrin alpha-M isoform X1 [K06461]
- 128616625: integrin alpha-M-like [K06461]
- itgb2 (128609033): integrin beta-2 [K06464]
- si:dkey-1h24.6 (128602421): T-cell-specific surface glycoprotein CD28 isoform X1 [K06470]
- itga4 (128608511): integrin alpha-4 [K06483]
- itga5 (128619381): integrin alpha-5 [K06484]
- ncam2b (128608750): neural cell adhesion molecule 2 [K06491]
- ncam1b (128621029): neural cell adhesion molecule 1b [K06491]
- ncam1a (128622364): neural cell adhesion molecule 1a isoform X1 [K06491]
- itgb3a (128601370): integrin beta-3a [K06493]
- itgb3b (128616898): integrin beta-3b [K06493]
- si:cabz01074946.1 (128610369): uncharacterized protein si:cabz01074946.1 isoform X1 [K06511]
- si:ch73-22o12.1 (128607730): nectin-2 isoform X1 [K06531]
- l1cama (128618970): neural cell adhesion molecule L1.2 [K06550]
- cd226 (128599814): CD226 antigen [K06567]
- nectin3a (128621359): nectin-3-like protein [K06592]
- nectin3b (128622158): nectin-3-like protein [K06592]
- nectin4a (128609935): nectin-4 [K06593]
- nectin4b (128624457): nectin-4 isoform X1 [K06593]
- abl1 (128603323): tyrosine-protein kinase ABL1 isoform X1 [K06619; EC 2.7.10.2]
- nrp1a (128614538): neuropilin-1a isoform X1 [K06724]
- 128623995: neuropilin-1a-like isoform X1 [K06724]
- jam2a (128602064): junctional adhesion molecule 2A isoform X1 [K06735]
- jam2b (128609360): junctional adhesion molecule 2b [K06735]
- cdh2 (128601527): cadherin-2 [K06736]
- 128610397: cadherin-2 [K06736]
- 128620889: roundabout homolog 1-like [K06753]
- robo1 (128621521): roundabout homolog 1 isoform X1 [K06753]
- 128620709: roundabout homolog 2-like [K06754]
- robo2 (128621381): roundabout homolog 2 [K06754]
- robo3 (128620842): roundabout homolog 3 [K06755]
- 128621707: roundabout homolog 2-like [K06755]
- nrcama (128617835): neuronal cell adhesion molecule a isoform X1 [K06756]
- nfascb (128618911): neurofascin [K06757]
- nfasca (128624861): neurofascin homolog (chicken) a [K06757]
- cntn1a (128617987): contactin-1a isoform X1 [K06759]
- cntn1b (128623494): contactin 1b [K06759]
- cntn2 (128625010): contactin-2 [K06760]
- dcc (128603317): netrin receptor DCC [K06765]
- mpz (128624270): myelin protein P0 isoform X1 [K06770]
- 128599750: B-cell receptor CD22 isoform X1 [K06771]
- 128621295: sialoadhesin isoform X1 [K06771]
- mag (128621612): myelin-associated glycoprotein isoform X1 [K06771]
- ptprdb (128604012): protein tyrosine phosphatase receptor type Db [K06777; EC 3.1.3.48]
- 128604465: receptor-type tyrosine-protein phosphatase delta isoform X1 [K06777; EC 3.1.3.48]
- ptprsa (128613580): receptor-type tyrosine-protein phosphatase S [K06778; EC 3.1.3.48]
- 128624378: receptor-type tyrosine-protein phosphatase S-like [K06778; EC 3.1.3.48]
- cadm3 (128624097): cell adhesion molecule 3 isoform X1 [K06780]
- cadm1b (128620928): cell adhesion molecule 1b [K06781]
- cadm1a (128622017): cell adhesion molecule 1a isoform X1 [K06781]
- cadm2a (128620093): cell adhesion molecule 2a isoform X1 [K06782]
- cadm2b (128621119): cell adhesion molecule 2b isoform X1 [K06782]
- cadm4 (128606672): cell adhesion molecule 4 isoform X1 [K06783]
- robo4 (128620592): roundabout homolog 1 [K06784]
- jam3a (128621179): junctional adhesion molecule 3B isoform X1 [K06785]
- jam3b (128622312): junctional adhesion molecule 3B [K06785]
- igsf5a (128620740): uncharacterized protein igsf5a [K06786]
- esama (128620295): endothelial cell adhesion molecule a isoform X1 [K06787]
- esamb (128621094): endothelial cell-selective adhesion molecule isoform X1 [K06787]
- vsig8b (128607700): V-set and immunoglobulin domain-containing protein 8b [K06788]
- cxadr (128620521): coxsackievirus and adenovirus receptor homolog [K06788]
- vsig8a (128620756): V-set and immunoglobulin domain-containing protein 8a [K06788]
- 128620770: coxsackievirus and adenovirus receptor homolog [K06788]
- clmpb (128606989): CXADR-like membrane protein isoform X1 [K06789]
- clmpa (128620368): CXADR-like membrane protein [K06789]
- nrp2a (128602027): neuropilin-2a isoform X1 [K06819]
- nrp2b (128608979): neuropilin-2b isoform X1 [K06819]
- plxna3 (128608152): plexin A [K06820]
- plxna1b (128614605): plexin A [K06820]
- plxna2 (128619586): plexin A [K06820]
- plxna4 (128623208): plexin A [K06820]
- slit1a (128604076): slit homolog 1a isoform X1 [K06838]
- slit2 (128604181): LOW QUALITY PROTEIN: slit homolog 2 protein [K06839]
- ntn1b (128599084): netrin-1b isoform X1 [K06843]
- ntn1a (128615430): netrin-1a [K06843]
- ntn2 (128615760): netrin 2 [K06843]
- slit3 (128611490): slit homolog 3 protein [K06850]
- foxo1b (128620218): forkhead box protein O1-B isoform X1 [K07201]
- foxo1a (128621015): forkhead box protein O1-A [K07201]
- ptpn11b (128619138): tyrosine-protein phosphatase non-receptor type 11b isoform X1 [K07293; EC 3.1.3.48]
- ptpn11a (128620191): tyrosine-protein phosphatase non-receptor type 11 isoform X1 [K07293; EC 3.1.3.48]
- lcp2a (128622477): lymphocyte cytosolic protein 2 [K07361]
- nck1b (128614881): cytoplasmic protein NCK1 isoform X1 [K07365]
- 128600226: tubulin alpha-8 chain-like [K07374]
- 128600227: tubulin alpha-8 chain-like [K07374]
- tuba8l2 (128601735): tubulin, alpha 8 like 2 [K07374]
- 128607083: tubulin alpha-1A chain-like isoform X1 [K07374]
- tuba5 (128608019): tubulin alpha 5 isoform X1 [K07374]
- tuba8l3 (128608989): tubulin, alpha 8 like 3 [K07374]
- 128610314: tubulin alpha-1A chain-like [K07374]
- 128617298: tubulin alpha-1A chain-like [K07374]
- 128619848: tubulin alpha-1A chain-like [K07374]
- tuba1c (128619849): tubulin alpha-1C chain isoform X1 [K07374]
- 128619909: tubulin alpha-1A chain [K07374]
- 128619910: tubulin alpha-1C chain [K07374]
- 128621645: tubulin alpha-1A chain-like [K07374]
- 128624794: tubulin alpha-1B chain [K07374]
- 128624795: tubulin alpha-1A chain-like [K07374]
- tubb4bl (128600551): tubulin beta-4B chain [K07375]
- 128601871: tubulin beta-4B chain-like [K07375]
- 128602145: tubulin beta-4B chain-like [K07375]
- tubb4ba (128603569): beta-tubulin family protein isoform X1 [K07375]
- 128603645: tubulin beta chain-like [K07375]
- 128605911: tubulin beta chain-like [K07375]
- mc1r (128607179): melanocyte-stimulating hormone receptor [K07375]
- tubb2b (128607417): tubulin beta-2b chain [K07375]
- tubb5 (128607661): tubulin beta-5 chain [K07375]
- tubb2 (128610620): tubulin beta-2A chain [K07375]
- tubb4bb (128611187): tubulin beta-4b chain [K07375]
- 128611230: tubulin beta-4B chain-like [K07375]
- 128611235: tubulin beta chain-like isoform X1 [K07375]
- 128613066: tubulin beta-4B chain-like [K07375]
- 128614152: tubulin beta chain-like [K07375]
- 128614263: tubulin beta chain-like isoform X1 [K07375]
- tubb6 (128614603): tubulin, beta 6 class V [K07375]
- tubb1 (128615957): tubulin beta-1 chain [K07375]
- 128625473: tubulin beta-4B chain-like [K07375]
- 128625627: tubulin beta-4B chain-like [K07375]
- 128625628: tubulin beta-4B chain-like [K07375]
- nlgn4xa (128601821): neuroligin 4 X-linked a isoform X1 [K07378]
- nlgn3b (128603796): LOW QUALITY PROTEIN: neuroligin-3b [K07378]
- nlgn4xb (128609288): neuroligin 4 X-linked b [K07378]
- nlgn2a (128610205): neuroligin-2a [K07378]
- nlgn3a (128611087): neuroligin-3a [K07378]
- nlgn1 (128613702): neuroligin-1 isoform X1 [K07378]
- nlgn2b (128620256): neuroligin-2b [K07378]
- cntnap1 (128617758): contactin associated protein 1 [K07379]
- 128599390: contactin-associated protein-like 2 [K07380]
- unc5db (128599284): LOW QUALITY PROTEIN: netrin receptor UNC5D [K07521]
- unc5b (128605672): netrin receptor UNC5B [K07521]
- unc5cb (128620358): netrin receptor UNC5C isoform X1 [K07521]
- unc5da (128622010): unc-5 netrin receptor Da [K07521]
- unc5a (128623961): netrin receptor UNC5A isoform X1 [K07521]
- lrrc4cb (128603041): leucine-rich repeat-containing protein 4C [K07523]
- lrrc4ca (128618103): leucine rich repeat containing 4C, genome duplicate a [K07523]
- srgap1a (128606560): SLIT-ROBO Rho GTPase-activating protein 1 isoform X1 [K07526]
- srgap3 (128615053): SLIT-ROBO Rho GTPase-activating protein 3 [K07526]
- arhgap4b (128619206): SLIT-ROBO Rho GTPase-activating protein 3 isoform X1 [K07526]
- srgap1b (128623244): SLIT-ROBO Rho GTPase-activating protein 1b [K07526]
- srgap2 (128625121): SLIT-ROBO Rho GTPase-activating protein 2 isoform X1 [K07526]
- rap1b (128623063): ras-related protein Rap-1b [K07836]
- arf6a (128601320): ADP-ribosylation factor 6a [K07941]
- arf6b (128612347): ADP-ribosylation factor 6b [K07941]
- si:ch73-264p11.1 (128600023): SH2 domain-containing protein 1B [K07989]
- 128602540: SH2 domain-containing protein 1A [K07990]
- sh2d1ab (128611057): SH2 domain-containing protein 1A [K07990]
- ezra (128613018): ezrin a [K08007]
- rapgef2a (128604470): Rap guanine nucleotide exchange factor 2 [K08018]
- rapgef2b (128611917): Rap guanine nucleotide exchange factor 2 [K08018]
- rapgef6 (128622296): Rap guanine nucleotide exchange factor 6 [K08020]
- ptprz1a (128617723): receptor-type tyrosine-protein phosphatase zeta [K08114; EC 3.1.3.48]
- ptprz1b (128623709): receptor-type tyrosine-protein phosphatase zeta [K08114; EC 3.1.3.48]
- trioa (128600479): triple functional domain protein isoform X1 [K08810; EC 2.7.11.1]
- triob (128605526): triple functional domain protein isoform X1 [K08810; EC 2.7.11.1]
- ank2a (128604119): ankyrin-2 [K09255]
- ank2b (128609899): ankyrin-2b isoform X1 [K09255]
- ank3b (128616881): ankyrin-3 [K09259]
- 128615471: myosin-9 [K10352]
- 128616067: myosin-10 isoform X1 [K10352]
- myh11a (128616106): myosin-11a isoform X1 [K10352]
- 128616350: myosin-9-like isoform X1 [K10352]
- dynll1 (128607706): dynein light chain 1, cytoplasmic [K10418]
- dynll2a (128621544): dynein, light chain, LC8-type 2a [K10418]
- 128622789: dynein light chain 2, cytoplasmic-like [K10418]
- map2 (128608490): microtubule-associated protein 2 isoform X1 [K10430]
- myl6 (128614812): myosin light polypeptide 6 isoform X1 [K12751]
- zgc:153867 (128619179): myosin light polypeptide 6 isoform X1 [K12751]
- myl9b (128614731): myosin regulatory light polypeptide 9b [K12755]
- myl9a (128619888): myosin regulatory light polypeptide 9 [K12755]
- 128609544: myosin regulatory light polypeptide 9 [K12757]
- 128609877: myosin regulatory light chain 12B [K12757]
- cd2ap (128601070): CD2-associated protein isoform X1 [K13738]
- rims1b (128602413): regulating synaptic membrane exocytosis protein 1 [K15291]
- 128605700: regulating synaptic membrane exocytosis protein 1-like [K15291]
- erc1a (128611551): ELKS\/Rab6-interacting\/CAST family member 1a [K16072]
- erc1b (128623216): ELKS\/Rab6-interacting\/CAST family member 1 isoform X1 [K16072]
- lrfn5b (128601440): leucine-rich repeat and fibronectin type-III domain-containing protein 5 isoform X1 [K16358]
- lrfn5a (128612656): leucine-rich repeat and fibronectin type-III domain-containing protein 5 [K16358]
- lrrc4ba (128603816): leucine-rich repeat-containing protein 4B [K16360]
- lrrc4bb (128615802): leucine-rich repeat-containing protein 4B [K16360]
- 128620240: cytotoxic and regulatory T-cell molecule [K16361]
- gldn (128607125): gliomedin [K16364]
- iqgap1 (128602716): ras GTPase-activating-like protein IQGAP1 [K16848]
- actr2a (128602077): actin-related protein 2-A [K17260]
- actr2b (128605367): actin-related protein 2-B [K17260]
- zgc:101810 (128610327): actin-related protein 2-A [K17260]
- mbpa (128600655): myelin basic protein [K17269]
- mbpb (128623969): myelin basic protein [K17269]
- prkcq (128623384): protein kinase C theta type [K18052; EC 2.7.11.13]
- nphs2 (128613947): podocin [K18268]
- actr3b (128606543): actin-related protein 3B isoform X1 [K18584]
- actr3 (128608959): actin-related protein 3 [K18584]
- pmp22a (128600120): peripheral myelin protein 22 [K19289]
- pmp22b (128616915): peripheral myelin protein 22 [K19289]
- prkcba (128601966): protein kinase C, beta a isoform X1 [K19662; EC 2.7.11.13]
- prkcbb (128622033): protein kinase C beta type isoform X1 [K19662; EC 2.7.11.13]
- prkcg (128608413): protein kinase C gamma type [K19663; EC 2.7.11.13]
- nck2a (128609101): cytoplasmic protein NCK2a [K19862]
- nck2b (128615515): cytoplasmic protein NCK2b [K19862]
- mtss2b (128602660): protein MTSS 2 isoform X1 [K20128]
- mtss1la (128606599): MTSS I-BAR domain containing 2a isoform X1 [K20128]
- mtss1 (128615510): protein MTSS 1 isoform X1 [K20128]
- 128617997: protein MTSS 1 isoform X1 [K20128]
- 128619982: protein MTSS 1-like isoform X1 [K20128]
- 128620666: docking protein 2 [K20234]
- grip2a (128608197): glutamate receptor-interacting protein 2a isoform X1 [K20251]
- grip1 (128623289): glutamate receptor-interacting protein 1 [K20251]
- grip2b (128624764): glutamate receptor-interacting protein 2 [K20251]
- si:dkeyp-9d4.3 (128602054): caskin-1 [K21952]
- caskin2a (128616582): caskin-2 [K21952]
- 128621280: caskin-2 isoform X1 [K21952]
- caskin1 (128622126): caskin-1 isoform X1 [K21952]
- wasla (128618089): WASP like actin nucleation promoting factor a [K23612]
- 128623426: actin nucleation-promoting factor WASL [K23612]
- sptbn2 (128603192): spectrin family protein isoform X1 [K23932]
- epb41l3a (128613789): band 4.1-like protein 1/2/3 [K23961]
- epb41l2 (128618478): band 4.1-like protein 1/2/3 [K23961]
- si:dkey-178k16.1 (128619446): band 4.1-like protein 1/2/3 [K23961]
- epb41l3b (128624283): band 4.1-like protein 1/2/3 [K23961]
- 128625369: band 4.1-like protein 1/2/3 [K23961]
- mpp3b (128616485): MAGUK p55 subfamily member 3 [K24049]
- mpp3a (128617679): MAGUK p55 subfamily member 3 [K24049]
- nphs1 (128621512): nephrin [K24496]
- 128602331: SLIT and NTRK-like protein 1 [K25832]
- slitrk2 (128611874): SLIT and NTRK-like protein 2 [K25833]
- slitrk3a (128606898): SLIT and NTRK-like protein 3 [K25834]
- slitrk3b (128609848): SLIT and NTRK-like protein 3 [K25834]
- slitrk5 (128602425): SLIT and NTRK-like protein 5 [K25836]
- slitrk5b (128609270): SLIT and NTRK-like protein 5 [K25836]
- slitrk6 (128602178): SLIT and NTRK-like protein 6 [K25837]
- kirrel3b (128606985): kin of IRRE-like protein 3 isoform X1 [K25874]
- kirrel1a (128609942): kin of IRRE-like protein 1a isoform X1 [K25874]
- kirrel3a (128620642): kin of IRRE-like protein 3 [K25874]
- kirrel2 (128621237): kirre like nephrin family adhesion molecule 3, like [K25874]
- kirrel1b (128623990): kin of IRRE-like protein 1b isoform X1 [K25874]
- ppfia3 (128603734): liprin-alpha-3 [K26226]
- 128606882: liprin-alpha-1-like isoform X1 [K26226]
- ppfia2 (128623640): liprin-alpha-2 [K26226]
- ppfia4 (128624827): liprin-alpha-4 [K26226]
- pals2a (128609521): MAGUK p55 subfamily member 6 [K28619]
- pals2b (128615974): MAGUK p55 subfamily member 6 [K28619]
